Organism: Rattus norvegicus (translated from human by orthology)
Evidence: text mining, prediction, high-throughput screens or automatic expansion of pathway diagrams; not curated as such by hand

Text-mined or predicted regulation:
- Transcription factors without a cited paper, each regulates transcription of [this gene product]: A0A8I5ZMQ8, E2f4, Ets1, Fos [PAZAR, DoRothEA confidence D]; Myc [RegNetwork, TRED, DoRothEA confidence D]

Target: Vamp1
Identifier: Q63666
Protein name: Vesicle-associated membrane protein 1